# Phosphonate and phosphinate metabolism - Methylovirgula sp. HY1
KEGG pathway mehy00440
Organism: Methylovirgula sp. HY1 (Prokaryotes > Bacteria > Alphaproteobacteria > Methylovirgula)
Genes are placed on KEGG's reference pathway by orthology. The organism may not use every step.
Only part of this genome's gene assignments is listed here.
Class: Metabolism > Metabolism of other amino acids

## Reactions
* alpha-D-Ribose 1,2-cyclic phosphate 5-phosphate => D-Ribose 1,5-bisphosphate. alpha-D-Ribose 1,2-cyclic phosphate 5-phosphate + H2O <=> D-Ribose 1,5-bisphosphate (R10205, EC 3.1.4.55). Catalysed by phosphoribosyl 1,2-cyclic phosphate phosphodiesterase: rbn (MHY1_00780).
